One subsystem of EMBL GEMs Rhizobium etli CFN 42, a genome-scale metabolic model of Rhizobium etli CFN 42: 89 reactions and 142 genes.
The model file names no subsystems; reactions are grouped by the subsystem or pathway that their identifiers have in BiGG, VMH, KEGG or MetaCyc, so a group may be only a fragment of its pathway.

1. 2 Phosphoglycolate transport inout via proton symport
   H+ [extracellular space] + 2-Phosphoglycolate [extracellular space] ⇌ 2-Phosphoglycolate [cytosol] + H+ [cytosol]

2. 3  AMP transport inout via proton symport
   3'-AMP [extracellular space] + H+ [extracellular space] ⇌ H+ [cytosol] + 3'-AMP [cytosol]

3. 3  CMP transport in via proton symport
   3'-cmp [extracellular space] + H+ [extracellular space] ⇌ H+ [cytosol] + 3'-cmp [cytosol]

4. Guanosine 3  phsophate transport inout via proton symport
   3'-GMP [extracellular space] + H+ [extracellular space] ⇌ H+ [cytosol] + 3'-GMP [cytosol]

5. 3  UMP transport in via proton symport
   3'-UMP [extracellular space] + H+ [extracellular space] ⇌ H+ [cytosol] + 3'-UMP [cytosol]

6. L-alanine transport via ABC system
   ATP [cytosol] + H2O [cytosol] + L-Alanine [extracellular space] → ADP [cytosol] + L-Alanine [cytosol] + H+ [cytosol] + Phosphate [cytosol]
   Genes: WP_011426329.1 and WP_011426557.1 and WP_011426558.1 and WP_011426559.1 and WP_042119314.1

7. L-arabinose transport via ABC system, EC 3.6.3.17
   ATP [cytosol] + H2O [cytosol] + L-Arabinose [extracellular space] → ADP [cytosol] + L-Arabinose [cytosol] + H+ [cytosol] + Phosphate [cytosol]
   Genes: WP_011427612.1 or (WP_011426905.1 and WP_011426906.1 and WP_011426907.1) or (WP_011427611.1 and WP_011427612.1 and WP_011428598.1)

8. L asparagine reversible transport via proton symport
   L-Asparagine [extracellular space] + H+ [extracellular space] ⇌ L-Asparagine [cytosol] + H+ [cytosol]
   Genes: WP_041679079.1

9. R R  butanediol transport
   R R 2 3 Butanediol [cytosol] ⇌ R R 2 3 Butanediol [extracellular space]

10. Butanesulfonate transport via ABC system
   ATP [cytosol] + H2O [cytosol] + Butanesulfonate [extracellular space] → ADP [cytosol] + H+ [cytosol] + Phosphate [cytosol] + Butanesulfonate [cytosol]

11. Calcium transport inout via proton antiporter
   Calcium [cytosol] + H+ [extracellular space] ⇌ H+ [cytosol] + Calcium [extracellular space]
   Genes: WP_011426937.1

12. Cadminum transport out via antiport
   Cadmium [cytosol] + H+ [extracellular space] + Potassium [extracellular space] → H+ [cytosol] + Potassium [cytosol] + Cadmium [extracellular space]

13. Choline transport via ABC system
   ATP [cytosol] + H2O [cytosol] + Choline [extracellular space] → ADP [cytosol] + Choline [cytosol] + H+ [cytosol] + Phosphate [cytosol]
   Genes: WP_004668856.1 and WP_011423860.1 and WP_011423861.1 and WP_011423862.1

14. Choline sulfate transport in via ABC system
   ATP [cytosol] + H2O [cytosol] + Choline sulfate [extracellular space] → ADP [cytosol] + H+ [cytosol] + Phosphate [cytosol] + Choline sulfate [cytosol]

15. Citrate transport in via Ni complex
   Citrate [extracellular space] + H+ [extracellular space] + Nickel [extracellular space] → Citrate [cytosol] + H+ [cytosol] + Nickel [cytosol]

16. Cobalt (Co+2) transport via diffusion (extracellular to cytoplasm)
   Co2+ [cytosol] ⇌ Co2+ [extracellular space]
   Genes: WP_042119996.1

17. Chromate transport out via proton antiport
   H+ [extracellular space] + Chromate [cytosol] → H+ [cytosol] + Chromate [extracellular space]
   Genes: WP_011425965.1

18. Dextrin transport in via proton symport
   H+ [extracellular space] + Dextrin [extracellular space] → H+ [cytosol] + Dextrin [cytosol]

19. Dipeptide transport via ABC system  cgly
   ATP [cytosol] + H2O [cytosol] + Cys-Gly [extracellular space] → ADP [cytosol] + Cys-Gly [cytosol] + H+ [cytosol] + Phosphate [cytosol]
   Genes: WP_011423569.1 and WP_011423570.1 and WP_011427500.1 and WP_041678932.1

20. Ethanesulfonate transport via ABC system
   ATP [cytosol] + H2O [cytosol] + Ethanesulfonate [extracellular space] → ADP [cytosol] + H+ [cytosol] + Phosphate [cytosol] + Ethanesulfonate [cytosol]

21. Iron (II) transport via ABC system
   ATP [cytosol] + H2O [cytosol] + Fe2+ [extracellular space] → ADP [cytosol] + Fe2+ [cytosol] + H+ [cytosol] + Phosphate [cytosol]
   Genes: WP_011424726.1 or WP_011427250.1

22. Ferric iron uptake, plasma membrane
   Fe3+ [extracellular space] → Fe3+ [cytosol]

23. D-fructose transport via PEP:Pyr PTS
   Phosphoenolpyruvate [cytosol] + D-Fructose [extracellular space] → D-Fructose 1-phosphate [cytosol] + Pyruvate [cytosol]
   Genes: WP_011423788.1 or (WP_011423436.1 and WP_011423788.1 and WP_011426958.1)

24. D-galactose transport via ABC system, EC 3.6.3.17
   ATP [cytosol] + H2O [cytosol] + D-Galactose [extracellular space] → ADP [cytosol] + D-Galactose [cytosol] + H+ [cytosol] + Phosphate [cytosol]
   Genes: WP_011427176.1

25. D-galactonate transport via proton symport, reversible
   D-Galactonate [extracellular space] + H+ [extracellular space] ⇌ D-Galactonate [cytosol] + H+ [cytosol]

26. Galactarate transport in via proton symport
   H+ [extracellular space] + D Galactarate [extracellular space] → H+ [cytosol] + D Galactarate [cytosol]

27. D-glucose transport via ABC system, EC 3.6.3.17
   ATP [cytosol] + H2O [cytosol] + D-Glucose [extracellular space] → ADP [cytosol] + D-Glucose [cytosol] + H+ [cytosol] + Phosphate [cytosol]
   Genes: WP_011428210.1 and WP_011428516.1 and WP_011428517.1

28. L-glutamine transport via ABC system, EC 3.6.3.21
   ATP [cytosol] + H2O [cytosol] + L-Glutamine [extracellular space] → ADP [cytosol] + L-Glutamine [cytosol] + H+ [cytosol] + Phosphate [cytosol]
   Genes: (WP_011425555.1 and WP_011427154.1 and WP_011427634.1) or (WP_011427194.1 and WP_011427634.1 and WP_020922549.1) or (WP_011427806.1 and WP_011427807.1 and WP_011427808.1 and WP_042119989.1)

29. L-glutamate transport via ABC system, EC 3.6.3.21
   ATP [cytosol] + H2O [cytosol] + L-Glutamate [extracellular space] → ADP [cytosol] + L-Glutamate [cytosol] + H+ [cytosol] + Phosphate [cytosol]
   Genes: WP_011425554.1 and WP_011427634.1

30. Glucan transport via ATP transporter
   ATP [cytosol] + H2O [cytosol] + Beta-1,3/1,4-glucan (Barley, n=6, Glc beta1->3,4 Glc) [extracellular space] → ADP [cytosol] + H+ [cytosol] + Phosphate [cytosol] + Beta-1,3/1,4-glucan (Barley, n=6, Glc beta1->3,4 Glc) [cytosol]
   Genes: WP_011428044.1 and WP_011428045.1 and WP_011428046.1 and WP_011428048.1 and WP_042119874.1

31. Glucan transport via ATP transporter
   ATP [cytosol] + H2O [cytosol] + Beta-1,3/1,4-glucan (Barley, n=4, Glc beta1->3,4 Glc) [extracellular space] → ADP [cytosol] + H+ [cytosol] + Phosphate [cytosol] + Beta-1,3/1,4-glucan (Barley, n=4, Glc beta1->3,4 Glc) [cytosol]
   Genes: WP_011428044.1 and WP_011428045.1 and WP_011428046.1 and WP_011428048.1 and WP_042119874.1

32. Glycine transport via ABC system
   ATP [cytosol] + H2O [cytosol] + Glycine [periplasm] → ADP [cytosol] + Glycine [cytosol] + H+ [cytosol] + Phosphate [cytosol]
   Genes: WP_011425177.1 and WP_011425178.1 and WP_020921184.1 and WP_042118350.1

33. Glycine betaine transport via ABC system
   ATP [cytosol] + H2O [cytosol] + Glycine betaine [extracellular space] → ADP [cytosol] + Glycine betaine [cytosol] + H+ [cytosol] + Phosphate [cytosol]
   Genes: (WP_011428698.1 and WP_011428701.1 and WP_011428717.1) or (WP_004668856.1 and WP_011423860.1 and WP_011423861.1 and WP_011423862.1)

34. Glycine betaine transport via proton symport, reversible
   Glycine betaine [extracellular space] + H+ [extracellular space] ⇌ Glycine betaine [cytosol] + H+ [cytosol]

35. Sn-Glycerol 3-phosphate transport via ABC system, EC 3.6.3.20
   ATP [cytosol] + H2O [cytosol] + Glycerol 3-phosphate [extracellular space] → ADP [cytosol] + Glycerol 3-phosphate [cytosol] + H+ [cytosol] + Phosphate [cytosol]
   Genes: (WP_011426607.1 and WP_011428223.1 and WP_011428624.1) or (WP_011427705.1 and WP_011427706.1 and WP_011427707.1 and WP_011428400.1) or (WP_011428036.1 and WP_011428099.1 and WP_011428608.1 and WP_042120001.1) or (WP_011428101.1 and WP_011428222.1 and WP_011428626.1 and WP_086005029.1)

36. Hexadecanoate transport via proton symport
   H+ [extracellular space] + Hexadecanoate (n-C16:0) [extracellular space] → H+ [cytosol] + Hexadecanoate (n-C16:0) [cytosol]
   Genes: WP_011425102.1

37. Hexadecanoate transport via proton symport
   H+ [periplasm] + Hexadecanoate (n-C16:0) [periplasm] → H+ [cytosol] + Hexadecanoate (n-C16:0) [cytosol]
   Genes: WP_011425102.1

38. Hexanesulfonate transport via ABC system
   ATP [cytosol] + H2O [cytosol] + Hexanesulfonate [extracellular space] → ADP [cytosol] + H+ [cytosol] + Phosphate [cytosol] + Hexanesulfonate [cytosol]

39. Mercury transport
   Hg2+ [extracellular space] ⇌ Hg2+ [cytosol]

40. Ydroxyphenylacetate transport in via proton symporter
   H+ [extracellular space] + 4-Hydroxyphenylacetate [extracellular space] ⇌ H+ [cytosol] + 4-Hydroxyphenylacetate [cytosol]
   Genes: WP_011427875.1

41. Indoleacetaldehyde transport  extracellular
   Indole 3 acetaldehyde [cytosol] ⇌ Indole 3 acetaldehyde [extracellular space]

42. L-isoleucine transport via ABC system
   ATP [cytosol] + H2O [cytosol] + L-Isoleucine [extracellular space] → ADP [cytosol] + H+ [cytosol] + L-Isoleucine [cytosol] + Phosphate [cytosol]
   Genes: WP_011426329.1 and WP_011426557.1 and WP_011426558.1 and WP_011426559.1 and WP_042119314.1

43. Inositol transport in via ABC transport
   ATP [cytosol] + H2O [cytosol] + Myo-Inositol [extracellular space] → ADP [cytosol] + H+ [cytosol] + Myo-Inositol [cytosol] + Phosphate [cytosol]
   Genes: WP_011427601.1 and WP_011427602.1 and WP_011427603.1 and WP_011427955.1

44. Inositol transport in via proton symport
   H+ [extracellular space] + Myo-Inositol [extracellular space] ⇌ H+ [cytosol] + Myo-Inositol [cytosol]

45. Isethionate transport via ABC system
   ATP [cytosol] + H2O [cytosol] + Isethionate [extracellular space] → ADP [cytosol] + H+ [cytosol] + Phosphate [cytosol] + Isethionate [cytosol]

46. Potassium ABC transporter, EC 3.6.3.12
   ATP [cytosol] + H2O [cytosol] + Potassium [extracellular space] → ADP [cytosol] + H+ [cytosol] + Potassium [cytosol] + Phosphate [cytosol]
   Genes: WP_011428118.1 and WP_011428119.1 and WP_011428120.1

47. Potassium transport via uniport (facilitated diffusion)
   Potassium [extracellular space] → Potassium [cytosol]
   Genes: WP_011426415.1

48. Lactose transport via ABC system (import)
   ATP [cytosol] + H2O [cytosol] + Lactose [extracellular space] → ADP [cytosol] + H+ [cytosol] + Lactose [cytosol] + Phosphate [cytosol]
   Genes: (WP_011423479.1 and WP_011423480.1 and WP_011423481.1) or (WP_011425338.1 and WP_011428359.1 and WP_011428610.1)

49. L-leucine transport via ABC system
   ATP [cytosol] + H2O [cytosol] + L-Leucine [extracellular space] → ADP [cytosol] + H+ [cytosol] + L-Leucine [cytosol] + Phosphate [cytosol]
   Genes: WP_011426329.1 and WP_011426557.1 and WP_011426558.1 and WP_011426559.1 and WP_042119314.1

50. Laminoribiose transport via ABC-transporter
   ATP [cytosol] + H2O [cytosol] + Laminaribiose [extracellular space] → ADP [cytosol] + H+ [cytosol] + Phosphate [cytosol] + Laminaribiose [cytosol]

51. L lysine transport out via proton antiport reversible
   L-Lysine [cytosol] + H+ [extracellular space] → H+ [cytosol] + L-Lysine [extracellular space]
   Genes: WP_042119218.1

52. Maltose transport via ABC system, EC 3.6.3.19
   ATP [cytosol] + H2O [cytosol] + Maltose [extracellular space] → ADP [cytosol] + H+ [cytosol] + Maltose [cytosol] + Phosphate [cytosol]
   Genes: (WP_004678195.1 and WP_011426225.1 and WP_011427666.1) or (WP_011427040.1 and WP_011428222.1 and WP_011428403.1) or (WP_011428210.1 and WP_011428516.1 and WP_011428517.1) or (WP_011428101.1 and WP_011428222.1 and WP_011428626.1 and WP_086005029.1)

53. MALTHPabc
   ATP [cytosol] + H2O [cytosol] + Maltoheptaose [extracellular space] → ADP [cytosol] + H+ [cytosol] + Maltoheptaose [cytosol] + Phosphate [cytosol]
   Genes: WP_011428210.1 and WP_011428516.1 and WP_011428517.1

54. MAN1P transport inout via proton symport
   H+ [extracellular space] + D-Mannose 1-phosphate [extracellular space] ⇌ H+ [cytosol] + D-Mannose 1-phosphate [cytosol]

55. Mannotetraose transport via ABC transporter
   ATP [cytosol] + H2O [cytosol] + Mannotetraose [extracellular space] → ADP [cytosol] + H+ [cytosol] + Phosphate [cytosol] + Mannotetraose [cytosol]

56. L-methionine transport via ABC system
   ATP [cytosol] + H2O [cytosol] + L-Methionine [extracellular space] → ADP [cytosol] + H+ [cytosol] + L-Methionine [cytosol] + Phosphate [cytosol]
   Genes: (WP_011427621.1 and WP_011427622.1 and WP_042119688.1) or (WP_011428081.1 and WP_011428082.1 and WP_011428084.1 and WP_042119883.1)

57. L methionine S oxide transport via ABC system
   ATP [cytosol] + H2O [cytosol] + L Methionine S oxide [extracellular space] → ADP [cytosol] + H+ [cytosol] + Phosphate [cytosol] + L Methionine S oxide [cytosol]
   Genes: WP_011428081.1 and WP_011428082.1 and WP_011428084.1 and WP_042119883.1

58. Magnesium transport in/out via permease (no H+)
   Magnesium [extracellular space] → Magnesium [cytosol]
   Genes: WP_011424651.1 or WP_011425480.1 or WP_042119996.1

59. Manganese transport via ABC system, EC 3.6.3.35
   ATP [cytosol] + H2O [cytosol] + Mn2+ [extracellular space] → ADP [cytosol] + H+ [cytosol] + Mn2+ [cytosol] + Phosphate [cytosol]
   Genes: WP_042119985.1

60. Manganese transport in via proton symport
   H+ [extracellular space] + Mn2+ [extracellular space] → H+ [cytosol] + Mn2+ [cytosol]
   Genes: WP_011424226.1

61. O-antigen unit (O5) translocase
   H+ [periplasm] + Undecaprenyl diphosphate galactose-rhamnose-mannose-abequose-acetyl [cytosol] → H+ [cytosol] + Undecaprenyl diphosphate galactose-rhamnose-mannose-abequose-acetyl [periplasm]

62. O-antigen unit (O5) translocase
   Undecaprenyl diphosphate galactose-rhamnose-mannose-abequose-acetyl [periplasm] → Undecaprenyl diphosphate galactose-rhamnose-mannose-abequose-acetyl [extracellular space]

63. Octadecanoate transport via proton symport
   H+ [extracellular space] + Octadecanoate (n-C18:0) [extracellular space] → H+ [cytosol] + Octadecanoate (n-C18:0) [cytosol]
   Genes: WP_011425102.1

64. Phosphate transport via ABC system, EC 3.6.3.27
   ATP [cytosol] + H2O [cytosol] + Phosphate [extracellular space] → ADP [cytosol] + H+ [cytosol] + 2 Phosphate [cytosol]
   Genes: WP_011423887.1 or (WP_011423884.1 and WP_011423885.1 and WP_011423886.1 and WP_011423887.1)

65. Phosphate transport in/out via three Na+ symporter
   3 Sodium [extracellular space] + Phosphate [extracellular space] → 3 Sodium [cytosol] + Phosphate [cytosol]
   Genes: WP_011426284.1

66. L-proline transport via ABC system
   ATP [cytosol] + H2O [cytosol] + L-Proline [extracellular space] → ADP [cytosol] + H+ [cytosol] + Phosphate [cytosol] + L-Proline [cytosol]
   Genes: WP_011428698.1 and WP_011428701.1 and WP_011428717.1

67. Putrescine transport via ABC system, EC 3.6.3.31
   ATP [cytosol] + H2O [cytosol] + Putrescine [extracellular space] → ADP [cytosol] + H+ [cytosol] + Phosphate [cytosol] + Putrescine [cytosol]
   Genes: (WP_011424077.1 and WP_011424078.1 and WP_011424079.1 and WP_011424080.1) or (WP_011426873.1 and WP_011426874.1 and WP_011426876.1 and WP_042119034.1)

68. Agmatine/putrescine antiporter (periplasm)
   Putrescine [cytosol] + Agmatine [periplasm] ⇌ Agmatine [cytosol] + Putrescine [periplasm]

69. Raffinose transport in via proton symport
   H+ [extracellular space] + Raffinose [extracellular space] → H+ [cytosol] + Raffinose [cytosol]

70. D-ribose transport via ABC system, EC 3.6.3.17
   ATP [cytosol] + H2O [cytosol] + D-Ribose [extracellular space] → ADP [cytosol] + H+ [cytosol] + Phosphate [cytosol] + D-Ribose [cytosol]
   Genes: (WP_011428210.1 and WP_011428516.1 and WP_011428517.1) or (WP_011425353.1 and WP_011425354.1 and WP_011425355.1 and WP_011425356.1)

71. L-rhamnose transport (ATP-dependent)
   ATP [cytosol] + H2O [cytosol] + L-Rhamnose [extracellular space] → ADP [cytosol] + H+ [cytosol] + Phosphate [cytosol] + L-Rhamnose [cytosol]
   Genes: WP_011427502.1 and WP_011427898.1 and WP_011427899.1 and WP_086005027.1 and WP_086005043.1

72. SKMt2
   H+ [extracellular space] + Shikimate [extracellular space] ⇌ H+ [cytosol] + Shikimate [cytosol]
   Genes: WP_011427890.1

73. Spermidine transport via ABC system, EC 3.6.3.31
   ATP [cytosol] + H2O [cytosol] + Spermidine [extracellular space] → ADP [cytosol] + H+ [cytosol] + Phosphate [cytosol] + Spermidine [cytosol]
   Genes: WP_011426873.1 and WP_011426874.1 and WP_011426876.1 and WP_042119034.1

74. Sulfur diffusion
   Sulfur [extracellular space] ⇌ Sulfur [cytosol]
   Genes: none (spontaneous)

75. Sucrose transport via PEP:Pyr PTS
   Phosphoenolpyruvate [cytosol] + Sucrose [extracellular space] → Pyruvate [cytosol] + Sucrose 6-phosphate [cytosol]

76. Sucrose ABC transporter (periplasm)
   ATP [cytosol] + H2O [cytosol] + Sucrose [periplasm] → ADP [cytosol] + H+ [cytosol] + Phosphate [cytosol] + Sucrose [cytosol]
   Genes: WP_011424060.1 and WP_011424061.1 and WP_011424062.1 and WP_011428626.1

77. Sulfoacetate transport via ABC system
   ATP [cytosol] + H2O [cytosol] + Sulfoacetate [extracellular space] → ADP [cytosol] + H+ [cytosol] + Phosphate [cytosol] + Sulfoacetate [cytosol]

78. Tartrate/succinate antiporter
   Succinate [cytosol] + L-tartrate [extracellular space] ⇌ L-tartrate [cytosol] + Succinate [extracellular space]

79. Taurine transport via ABC system, EC 3.6.3.36
   ATP [cytosol] + H2O [cytosol] + Taurine [extracellular space] → ADP [cytosol] + H+ [cytosol] + Phosphate [cytosol] + Taurine [cytosol]
   Genes: WP_011427645.1 and WP_011427646.1 and WP_020922767.1

80. Trehalose  transport via ABC system
   ATP [cytosol] + H2O [cytosol] + Trehalose [extracellular space] → ADP [cytosol] + H+ [cytosol] + Phosphate [cytosol] + Trehalose [cytosol]
   Genes: WP_011428210.1 and WP_011428516.1 and WP_011428517.1

81. Tetradecanoate transport via proton symport
   H+ [extracellular space] + Tetradecanoate (n-C14:0) [extracellular space] → H+ [cytosol] + Tetradecanoate (n-C14:0) [cytosol]
   Genes: WP_011425102.1

82. L-valine transport via ABC system
   ATP [cytosol] + H2O [cytosol] + L-Valine [extracellular space] → ADP [cytosol] + H+ [cytosol] + Phosphate [cytosol] + L-Valine [cytosol]
   Genes: WP_011426329.1 and WP_011426557.1 and WP_011426558.1 and WP_011426559.1 and WP_042119314.1

83. Xylotriose ABC transport
   ATP [cytosol] + H2O [cytosol] + Xylotriose [extracellular space] → ADP [cytosol] + H+ [cytosol] + Phosphate [cytosol] + Xylotriose [cytosol]
   Genes: WP_011428044.1 and WP_011428045.1 and WP_011428046.1 and WP_011428048.1 and WP_042119874.1

84. D-xylose transport via ABC system
   ATP [cytosol] + H2O [cytosol] + D-Xylose [extracellular space] → ADP [cytosol] + H+ [cytosol] + Phosphate [cytosol] + D-Xylose [cytosol]
   Genes: (WP_011423867.1 and WP_011424551.1 and WP_011428525.1) or (WP_011426399.1 and WP_011426408.1 and WP_020922005.1) or (WP_011428210.1 and WP_011428516.1 and WP_011428517.1) or (WP_011427502.1 and WP_011428541.1 and WP_020919699.1 and WP_086005027.1 and WP_086005043.1) or (WP_011428044.1 and WP_011428045.1 and WP_011428046.1 and WP_011428048.1 and WP_042119874.1)

85. Oligo-xylan ABC transport
   ATP [cytosol] + H2O [cytosol] + Xylan (4 backbone units, 1 glcur side chain) [extracellular space] → ADP [cytosol] + H+ [cytosol] + Phosphate [cytosol] + Xylan (4 backbone units, 1 glcur side chain) [cytosol]
   Genes: (WP_011427502.1 and WP_011428541.1 and WP_020919699.1 and WP_086005027.1 and WP_086005043.1) or (WP_011428044.1 and WP_011428045.1 and WP_011428046.1 and WP_011428048.1 and WP_042119874.1)

86. Xylobiose ABC transport
   ATP [cytosol] + H2O [cytosol] + Xylobiose [extracellular space] → ADP [cytosol] + H+ [cytosol] + Phosphate [cytosol] + Xylobiose [cytosol]
   Genes: WP_011428044.1 and WP_011428045.1 and WP_011428046.1 and WP_011428048.1 and WP_042119874.1

87. Zinc transport via ABC system, EC 3.6.3.5
   ATP [cytosol] + H2O [cytosol] + Zinc [extracellular space] → ADP [cytosol] + H+ [cytosol] + Phosphate [cytosol] + Zinc [cytosol]
   Genes: WP_042119985.1

88. Copper transport via ABC system, EC 3.6.3.4
   ATP [cytosol] + H2O [cytosol] + Cu2+ [extracellular space] → ADP [cytosol] + Cu2+ [cytosol] + H+ [cytosol] + Phosphate [cytosol]
   Genes: WP_011053471.1

89. Copper export via ATPase, EC 3.6.3.4
   ATP [cytosol] + Cu2+ [cytosol] + H2O [cytosol] → ADP [cytosol] + H+ [cytosol] + Phosphate [cytosol] + Cu2+ [extracellular space]
   Genes: WP_011053471.1 or WP_011427866.1 or WP_011428815.1

Subsystem: Transport